Ly6k
Organism: Rattus norvegicus (translated from human by orthology)
Identifier: D3ZNV7

Regulation collected from pathway and interaction resources:
- Creb1 (Cyclic AMP-responsive element-binding protein 1) induces transcription of Ly6k [ExTRI, NTNU.Curated; PMID 22988241]